Organism: Candidatus Aquirickettsiella gammari. Proteins placed by automatic annotation (unreviewed entries).

Sub-pathway: ADP-L-glycero-beta-D-manno-heptose from D-glycero-beta-D-manno-heptose 7-phosphate
Step 1 of 4: D-glycero-beta-D-manno-heptose-7-phosphate kinase (EC 2.7.1.167); D-glycero-beta-D-manno-heptose 1-phosphate adenylyltransferase (EC 2.7.7.70). Genes: hldE (CFE62_003230, A0A370CIY3)
  D-glycero-beta-D-manno-heptose 7-phosphate + ATP = D-glycero-beta-D-manno-heptose 1,7-bisphosphate + ADP + H(+) [RHEA:27473]
  D-glycero-beta-D-manno-heptose 1-phosphate + ATP + H(+) = ADP-D-glycero-beta-D-manno-heptose + diphosphate [RHEA:27465]
Step 4 of 4: ADP-glyceromanno-heptose 6-epimerase (EC 5.1.3.20). Genes: rfaD (CFE62_003235, A0A370CI32)
  ADP-D-glycero-beta-D-manno-heptose = ADP-L-glycero-beta-D-manno-heptose [RHEA:17577]

Pathway: ADP-L-glycero-beta-D-manno-heptose biosynthesis (nucleotide-sugar biosynthesis) in Candidatus Aquirickettsiella gammari.
